Organism: Durio zibethinus
Source: MapMan bin assignment (PLAZA 5.0)

Genes assigned to this bin (2):
- Duzib106G1828
- Duzib177G0131

MapMan bin: RNA processing > RNA surveillance > mRNA deadenylation-dependent decay > mRNA deadenylation > CCR4-NOT complex > component NOT3/5
Identifier: 16.4.2.1.2.5
Parent bin: RNA processing > RNA surveillance > mRNA deadenylation-dependent decay > mRNA deadenylation > CCR4-NOT complex
